Organism: Utricularia gibba
Source: MapMan bin assignment (PLAZA 5.0)

Genes assigned to this bin (25):
unitig_27.g25084, unitig_736.g22549, unitig_744.g24638, unitig_8.g3945, unitig_22.g6867, unitig_0.g845, unitig_22.g6260, unitig_21.g20618, unitig_26.g10326, unitig_749.g13595, unitig_0.g1454, unitig_21.g20783, unitig_8.g3210, unitig_744.g24251, unitig_22.g5540, unitig_736.g22294, unitig_578.g16169, unitig_27.g25206, unitig_699.g19903, unitig_744.g23976, unitig_26.g8788, unitig_92.g28219, unitig_37.g12712, unitig_747.g21192, unitig_899.g15083

MapMan bin: External stimuli response > light > UV-A/blue light > cryptochrome-mediated photoperception > transcriptional regulator (CIB)
Identifier: 26.1.2.1.2
Parent bin: External stimuli response > light > UV-A/blue light > cryptochrome-mediated photoperception
